Organism: Zea mays
Source: MapMan bin assignment (MapMan store resource 537)

Catalytic component SEC11 (5):
LOC100191345, LOC100273903, LOC103654093, Zm00001d004516, Zm00001d018722

Component SPCs1 (2):
- LOC100280989 (uncharacterized LOC100280989)
- LOC100285983 (uncharacterized LOC100285983)

Component SPCs2 (2):
- Zm00001d013600
- Zm00001d020624

Component SPCs3 (5):
LOC100283950, Zm00001d049771, LOC103645937, Zm00001d043924, LOC100274280

MapMan bin: Protein modification > targeting peptide maturation > endomembrane system > SPC endoplasmic signal peptidase complex
Identifier: 18.11.1.1
Parent bin: Protein modification > targeting peptide maturation > endomembrane system
Child terms with annotated genes: Protein modification > targeting peptide maturation > endomembrane system > SPC endoplasmic signal peptidase complex > catalytic component SEC11 (5); Protein modification > targeting peptide maturation > endomembrane system > SPC endoplasmic signal peptidase complex > component SPCs1 (2); Protein modification > targeting peptide maturation > endomembrane system > SPC endoplasmic signal peptidase complex > component SPCs2 (2); Protein modification > targeting peptide maturation > endomembrane system > SPC endoplasmic signal peptidase complex > component SPCs3 (5)
